Menaquinone biosynthesis in Seohaeicola zhoushanensis

Class: Quinol/quinone metabolism. Proteins placed by automatic annotation (unreviewed entries).

Sub-pathway: menaquinol from 1,4-dihydroxy-2-naphthoate
Step 2 of 2: demethylmenaquinone methyltransferase (EC 2.1.1.163); 2-methoxy-6-polyprenyl-1,4-benzoquinol methylase (EC 2.1.1.201). Genes: ubiE (GCM10017056_36420, A0A8J3GZ87)
  a 2-demethylmenaquinol + S-adenosyl-L-methionine = a menaquinol + S-adenosyl-L-homocysteine + H(+) [RHEA:42640]
  a 2-methoxy-6-(all-trans-polyprenyl)benzene-1,4-diol + S-adenosyl-L-methionine = a 5-methoxy-2-methyl-3-(all-trans-polyprenyl)benzene-1,4-diol + S-adenosyl-L-homocysteine + H(+) [RHEA:28286]

Not placed at a step:
Member: 1,4-dihydroxy-2-naphthoyl-CoA synthase (EC 4.1.3.36). Genes: menB (GCM10017056_20050, A0A8J3GXR1)
  2-succinylbenzoyl-CoA + H(+) = 1,4-dihydroxy-2-naphthoyl-CoA + H2O [RHEA:26562]
